TCA cycle, glyoxylate bypass in Paraneptunicella aestuarii NBU2194

Genome GCF_019900845.1 (Gammaproteobacteria); 2 of 2 orthologous groups present.

- AceA, Isocitrate lyase (COG2224; EC 4.1.3.1): KIH87_RS03165 (WP_232360088.1, 439 aa)
- AceB, Malate synthase (COG2225; EC 2.3.3.9): KIH87_RS03155 (WP_232360086.1, 722 aa)
